A KEGG organism pathway
Organism: Pseudomonas canadensis (Prokaryotes > Bacteria > other Gammaproteobacteria > Pseudomonas)
The steps and any description are KEGG's general ones. This genome's genes are matched to them by orthology.

Interactions and regulation (reference wiring, genes placed by orthology):
  Key: -> activation, -| inhibition, => induced expression, =| repressed expression, --- binding, -+- dissociation, ..> indirect effect, -/- lost interaction, ... state change.
  V6L78_09105 [iscS]/V6L78_23805 [iscS] -> V6L78_00855 [TST]/V6L78_05090 [TST]
  V6L78_09105 [iscS]/V6L78_23805 [iscS] -> tusA/V6L78_27080 [tusA]
  tusA/V6L78_27080 [tusA] -> tusD
  tusD -> tusC; V6L78_15980 [tusE]
  V6L78_15980 [tusE] -> mnmA (binding/association)
  moaD --- moeB/V6L78_14030 [moeB]/V6L78_30935 [moeB]
  moaD -> moaE
  V6L78_09105 [iscS]/V6L78_23805 [iscS] -> moeB/V6L78_14030 [moeB]/V6L78_30935 [moeB]
  tusB -> tusC
  V6L78_09105 [iscS]/V6L78_23805 [iscS] -> thiI

Genes:
  V6L78_09105: IscS subfamily cysteine desulfurase [K04487; EC 2.8.1.7]
  V6L78_23805: aminotransferase class V-fold PLP-dependent enzyme [K04487; EC 2.8.1.7]
  V6L78_00855: rhodanese-like domain-containing protein [K01011; EC 2.8.1.1, 2.8.1.2]
  V6L78_05090: sulfurtransferase [K01011; EC 2.8.1.1, 2.8.1.2]
  tusA (V6L78_26295): (GenBank) sulfurtransferase TusA [K04085; EC 2.8.1.-]
  V6L78_27080: sulfurtransferase TusA family protein [K04085; EC 2.8.1.-]
  tusB (V6L78_15985): (GenBank) sulfurtransferase complex subunit TusB [K07237]
  tusC (V6L78_15990): (GenBank) sulfurtransferase complex subunit TusC [K07236]
  tusD (V6L78_15995): (GenBank) sulfurtransferase complex subunit TusD [K07235; EC 2.8.1.-]
  [EC:2.8.1.-]
  V6L78_15980: TusE/DsrC/DsvC family sulfur relay protein [K11179; EC 2.8.1.-]
  mnmA (V6L78_15890): (GenBank) tRNA 2-thiouridine(34) synthase MnmA [K00566; EC 2.8.1.13]
  moaE (V6L78_29625): (GenBank) molybdopterin synthase catalytic subunit MoaE [K03635; EC 2.8.1.12]
  V6L78_11015: radical SAM protein [K03639; EC 4.1.99.22]
  moaD (V6L78_29630): (GenBank) molybdopterin converting factor subunit 1 [K03636]
  V6L78_14030: ThiF family adenylyltransferase [K21029; EC 2.7.7.80]
  V6L78_30935: molybdopterin-synthase adenylyltransferase MoeB [K21029; EC 2.7.7.80]
  moeB (V6L78_11375): (GenBank) molybdopterin-synthase adenylyltransferase MoeB [K21147; EC 2.7.7.80, 2.7.7.-, 2.8.1.11, 2.8.1.-]
  moaC (V6L78_29635): (GenBank) cyclic pyranopterin monophosphate synthase MoaC [K03637; EC 4.6.1.17]
  moaB (V6L78_25330): (GenBank) molybdenum cofactor biosynthesis protein [K03638; EC 2.7.7.75]
  thiI (V6L78_01630): (GenBank) tRNA uracil 4-sulfurtransferase ThiI [K03151; EC 2.8.1.4]
  thiS (V6L78_05145): (GenBank) sulfur carrier protein ThiS [K03154]

This pathway is Sulfur relay system - Pseudomonas canadensis.
KEGG pathway pcaa04122
Class: Genetic Information Processing > Folding, sorting and degradation

Ubiquitin and ubiquitin-like proteins (Ubls) are signalling messengers that control many cellular functions, such as cell proliferation, apoptosis, and DNA repair. It is suggested that Ub-protein modification evolved from prokaryotic sulfurtransfer systems. Molybdenum cofactor (Moco) and thiamin are sulfur-containing cofactors whose biosynthesis includes a key sulfur transfer step that uses unique sulfur carrier proteins, MoaD and ThiS. Ubiquitin, MoaD, and ThiS are all structurally related proteins whose C-termini are activated through adenylation by homologous E1-like enzymes. s2T biosynthesis may share similar chemistry with Moco and thiamin synthesis. In Saccharomyces cerevisiae, Urm1 and Uba4 function as part of a ubl protein conjugation system, though they have sequence homology to bacterial sulfur-transfer enzymes and the ability to function in sulfur transfer.
